beta-Lactam resistance - Agromyces intestinalis
KEGG pathway ail01501
Organism: Agromyces intestinalis (Prokaryotes > Bacteria > Actinomycetota > Agromyces)
Projected from a reference pathway through KEGG orthologs, so not all of it need apply to this organism.
Only part of this genome's gene assignments is listed here.
Class: Human Diseases > Drug resistance: antimicrobial

Interactions and regulation (reference wiring, genes placed by orthology):
bla inhibits beta-Lactam antibiotics.
beta-Lactam antibiotics indirectly activates FLP10_14670 [oppC].

Genes:
FLP10_14670: ABC transporter permease [K15582]
bla (FLP10_00920): class A beta-lactamase [K17836; EC 3.5.2.6]
